Coenzyme A biosynthesis in Marinicauda algicola

Class: Cofactor biosynthesis. Proteins placed by automatic annotation (unreviewed entries).

Sub-pathway: CoA from (R)-pantothenate
Step 1 of 5: pantothenate kinase (EC 2.7.1.33). Genes: coaX (E5163_15140, A0A4V3RXP9)
  (R)-pantothenate + ATP = (R)-4'-phosphopantothenate + ADP + H(+) [RHEA:16373]
Step 4 of 5: pantetheine-phosphate adenylyltransferase (EC 2.7.7.3). Genes: coaD (E5163_00555, A0A4V3RYA9)
  (R)-4'-phosphopantetheine + ATP + H(+) = 3'-dephospho-CoA + diphosphate [RHEA:19801]
Step 5 of 5: dephospho-CoA kinase (EC 2.7.1.24). Genes: coaE (E5163_07790, A0A4S2H0V1)
  3'-dephospho-CoA + ATP = ADP + CoA + H(+) [RHEA:18245]
